L-homocysteine biosynthesis in Rhodococcus erythropolis PR4

Class: Amino-acid biosynthesis. Proteins placed by automatic annotation (unreviewed entries).

Sub-pathway: L-homocysteine from S-adenosyl-L-homocysteine
Step 1 of 1: adenosylhomocysteinase (EC 3.13.2.1). Genes: ahcY (RER_21660, C0ZWY9)
  S-adenosyl-L-homocysteine + H2O = L-homocysteine + adenosine [RHEA:21708]
